Organism: Ferrovum myxofaciens, genome GCF_013181415.1 (Betaproteobacteria); 14 of 15 orthologous groups of one pathway present.

- NuoB, NADH:ubiquinone oxidoreductase 20 kD subunit (chain B) or related Fe-S oxidoreductase (COG0377; EC 7.1.1.2): HO274_RS09555 (WP_031595505.1, 160 aa)
- NuoD, NADH:ubiquinone oxidoreductase 49 kD subunit (chain D) (COG0649; EC 7.1.1.2): HO274_RS09565 (WP_062187238.1, 421 aa)
- NuoK, NADH:ubiquinone oxidoreductase subunit 11 or 4L (chain K) (COG0713; EC 7.1.1.2): HO274_RS09600 (WP_031595492.1, 101 aa)
- NuoA, NADH:ubiquinone oxidoreductase subunit 3 (chain A) (COG0838; EC 7.1.1.2): HO274_RS09550 (WP_031595506.1, 118 aa)
- NuoJ, NADH:ubiquinone oxidoreductase subunit 6 (chain J) (COG0839; EC 7.1.1.2): HO274_RS09595 (WP_197456284.1, 198 aa)
- NuoC, NADH:ubiquinone oxidoreductase 27 kD subunit (chain C) (COG0852; EC 7.1.1.2): HO274_RS09560 (WP_150112345.1, 197 aa)
- NuoH, NADH:ubiquinone oxidoreductase subunit 1 (chain H) (COG1005; EC 7.1.1.2): HO274_RS09585 (WP_062187242.1, 347 aa)
- NuoN, NADH:ubiquinone oxidoreductase subunit 2 (chain N) (COG1007; EC 7.1.1.2): HO274_RS09615 (WP_031595489.1, 483 aa)
- NuoM, NADH:ubiquinone oxidoreductase subunit 4 (chain M) (COG1008; EC 7.1.1.2): HO274_RS09610 (WP_031595490.1, 493 aa)
- NuoL, Membrane H+-translocase/NADH:ubiquinone oxidoreductase subunit 5 (chain L)/Multisubunit Na+/H+ antiporter, MnhA subunit (COG1009; EC 7.1.1.2): HO274_RS07720 (WP_273118416.1, 546 aa), HO274_RS09605 (WP_197456285.1, 652 aa)
- NuoG, NADH dehydrogenase/NADH:ubiquinone oxidoreductase 75 kD subunit (chain G) (COG1034; EC 7.1.1.2): HO274_RS03440 (WP_273121515.1, 253 aa), HO274_RS09580 (WP_062187240.1, 793 aa)
- NuoI, Formate hydrogenlyase subunit 6/NADH:ubiquinone oxidoreductase 23 kD subunit (chain I) (COG1143; EC 7.1.1.2): HO274_RS05435 (WP_031595636.1, 84 aa), HO274_RS09590 (WP_031595494.1, 162 aa)
- NuoF, NADH:ubiquinone oxidoreductase, NADH-binding 51 kD subunit (chain F) (COG1894; EC 7.1.1.2): HO274_RS03445 (WP_273121518.1, 602 aa), HO274_RS09575 (WP_273119093.1, 431 aa)
- NuoE, NADH:ubiquinone oxidoreductase 24 kD subunit (chain E) (COG1905; EC 7.1.1.2): HO274_RS03445 (WP_273121518.1, 602 aa), HO274_RS09570 (WP_031595500.1, 158 aa)
Not found in this genome: NDUFA12 (COG3761)

Pathway or system: NADH dehydrogenase.
